UDP-N-acetylmuramoyl-pentapeptide biosynthesis II (lysine-containing) in Minicystis rosea
Subsystem of Minicystis-rosea (paromita98/RECONSTRUCTION-OF-GENOME-SCALE-METABOLIC-MODEL), a genome-scale metabolic model of Minicystis rosea. It holds 10 reactions and 7 genes.

reaction | equation | compartment | EC | gene rule | PMID
glutamate racemase | L-Glutamate <=> D-Glutamate | cytosol | 5.1.1.3 | NZ_CP016211_1_7675709_7674918 | -
UDP-N-acetylmuramoyl-L-alanine:D-glutamate ligase(ADP-forming) | ATP + D-Glutamate + UDP-N-acetylmuramoyl-L-alanine => H+ + ADP + Phosphate + UDP-N-acetylmuramoyl-L-alanyl-D-glutamate | cytosol | 6.3.2.9 | NZ_CP016211_1_390735_389416 | -
UDP-N-acetylmuramoyl-L-alanyl-D-glutamate:L-lysine gamma-ligase (ADP-forming) | ATP + L-Lysine + UDP-N-acetylmuramoyl-L-alanyl-D-glutamate => H+ + ADP + Phosphate + UDP-N-acetylmuramoyl-L-alanyl-D-glutamyl-L-lysine | cytosol | 6.3.2.7 | - | -
UDP-N-acetylmuramoyl-L-alanyl-D-glutamyl-L-lysine:alanyl-D-alanine ligase (ADP-forming) | ATP + Ala-Ala + UDP-N-acetylmuramoyl-L-alanyl-D-glutamyl-L-lysine => H+ + ADP + Phosphate + UDP-N-acetylmuramoyl-L-alanyl-D-glutamyl-L-lysyl-D-alanyl-D-alanine | cytosol | 6.3.2.10 | - | -
Phosphoenolpyruvate:UDP-N-acetyl-D-glucosamine 1-carboxyvinyl-transferase | Phosphoenolpyruvate + UDP-N-acetylglucosamine => Phosphate + UDP-N-acetylglucosamine enolpyruvate | cytosol | 2.5.1.7 | NZ_CP016211_1_9747947_9749215 | -
UDP-N-acetylmuramate:NADP+ oxidoreductase | H+ + NADH + UDP-N-acetylglucosamine enolpyruvate => NAD + UDP-MurNAc | cytosol | 1.3.1.98, 1.1.1.158 | NZ_CP016211_1_11002269_11003297 | -
UDP-N-acetylmuramate:L-alanine ligase (ADP-forming) | ATP + L-Alanine + UDP-MurNAc => H+ + ADP + Phosphate + UDP-N-acetylmuramoyl-L-alanine | cytosol | 6.3.2.8 | NZ_CP016211_1_386928_385561 | -
UDP-N-acetylmuramate:NADP+ oxidoreductase | H+ + NADPH + UDP-N-acetylglucosamine enolpyruvate => NADP + UDP-MurNAc | cytosol | 1.3.1.98, 1.1.1.158 | NZ_CP016211_1_11002269_11003297 | -
D-AlanineD-Alanine ligase (ADP-forming) | ATP + 2 D-Alanine => H+ + ADP + Phosphate + Ala-Ala | cytosol | 6.3.2.4 | NZ_CP016211_1_11068045_11066945 or NZ_CP016211_1_14477427_14478356 | -
UDP-N-acetylmuramoyl-L-alanyl-D-glutamyl-meso-2,6-diaminoheptanedioate:D-alanyl-D-alanine ligase(ADP-forming) | ATP + Ala-Ala + UDP-N-acetylmuramoyl-L-alanyl-D-gamma-glutamyl-meso-2-6-diaminopimelate => H+ + ADP + Phosphate + UDP-N-acetylmuramoyl-L-alanyl-D-glutamyl-6-carboxy-L-lysyl-D-alanyl- D-alanine | cytosol | 6.3.2.10 | - | -